Pathway: Pyruvate metabolism - Nocardiopsis dassonvillei
KEGG pathway nda00620
Organism: Nocardiopsis dassonvillei (Prokaryotes > Bacteria > Actinomycetota > Nocardiopsis)
Derived from the reference map by orthology, which does not show that the pathway is active here.
Class: Metabolism > Carbohydrate metabolism

Pyruvate oxidation, pyruvate => acetyl-CoA (module M00307, complete in this genome)
1) Pyruvate + Thiamin diphosphate => 2-(alpha-Hydroxyethyl)thiamine diphosphate. Pyruvate + Thiamin diphosphate <=> 2-(alpha-Hydroxyethyl)thiamine diphosphate + CO2 (R00014, EC 1.2.4.1). Catalysed by pyruvate dehydrogenase E1 component subunit alpha: Ndas_4804; pyruvate dehydrogenase E1 component subunit beta: Ndas_4805.
2) 2-(alpha-Hydroxyethyl)thiamine diphosphate + Enzyme N6-(lipoyl)lysine <=> [Dihydrolipoyllysine-residue acetyltransferase] S-acetyldihydrolipoyllysine + Thiamin diphosphate (R03270, EC 1.2.4.1). Catalysed by pyruvate dehydrogenase E1 component subunit alpha: Ndas_4804; pyruvate dehydrogenase E1 component subunit beta: Ndas_4805.
3) [Dihydrolipoyllysine-residue acetyltransferase] S-acetyldihydrolipoyllysine <=> Acetyl-CoA + Enzyme N6-(dihydrolipoyl)lysine. Acetyl-CoA + Enzyme N6-(dihydrolipoyl)lysine <=> CoA + [Dihydrolipoyllysine-residue acetyltransferase] S-acetyldihydrolipoyllysine (R02569, EC 2.3.1.12). Catalysed by pyruvate dehydrogenase E2 component (dihydrolipoyllysine-residue acetyltransferase): Ndas_0943, Ndas_4806.
- Alternative to steps 1-3: Pyruvate => Acetyl-CoA. Pyruvate + CoA + NAD+ <=> Acetyl-CoA + CO2 + NADH + H+ (R00209, EC 1.2.1.104). Catalysed by pyruvate dehydrogenase E1 component subunit alpha: Ndas_4804; pyruvate dehydrogenase E1 component subunit beta: Ndas_4805; dihydrolipoyl dehydrogenase: Ndas_0944, Ndas_5367; pyruvate dehydrogenase E2 component (dihydrolipoyllysine-residue acetyltransferase): Ndas_0943, Ndas_4806. Alternatively: 2 Reduced ferredoxin + Acetyl-CoA + CO2 + 2 H+ <=> 2 Oxidized ferredoxin + Pyruvate + CoA (R01196, EC 1.2.7.11). Catalysed by 2-oxoglutarate/2-oxoacid ferredoxin oxidoreductase subunit alpha: Ndas_5089; 2-oxoglutarate/2-oxoacid ferredoxin oxidoreductase subunit beta: Ndas_5088.
4) Enzyme N6-(dihydrolipoyl)lysine <=> Enzyme N6-(lipoyl)lysine. Enzyme N6-(dihydrolipoyl)lysine + NAD+ <=> Enzyme N6-(lipoyl)lysine + NADH + H+ (R07618, EC 1.8.1.4). Catalysed by dihydrolipoyl dehydrogenase: Ndas_0944, Ndas_5367.

CAM (Crassulacean acid metabolism), dark (module M00168, complete in this genome)
1) Phosphoenolpyruvate + CO2 => Oxaloacetate. Orthophosphate + Oxaloacetate <=> H2O + Phosphoenolpyruvate + CO2 (R00345, EC 4.1.1.31). Catalysed by phosphoenolpyruvate carboxylase: Ndas_3940.
2) Oxaloacetate <=> (S)-Malate. (S)-Malate + NAD+ <=> Oxaloacetate + NADH + H+ (R00342, EC 1.1.1.37). Catalysed by malate dehydrogenase: Ndas_0774.

Further reactions
- Pyruvate <=> Phosphoenolpyruvate. ATP + Pyruvate + Orthophosphate <=> AMP + Phosphoenolpyruvate + Diphosphate (R00206, EC 2.7.9.1). Catalysed by pyruvate, orthophosphate dikinase: Ndas_0745.
- Acetyl phosphate <=> Acetate. ATP + Acetate <=> ADP + Acetyl phosphate (R00315, EC 2.7.2.1). Catalysed by acetate kinase: Ndas_2195.
- Phosphoenolpyruvate => Pyruvate. ATP + Pyruvate <=> ADP + Phosphoenolpyruvate (R00200, EC 2.7.1.40). Catalysed by pyruvate kinase: Ndas_3162.
- Acetyl phosphate => Acetate. Acetyl phosphate + H2O <=> Acetate + Orthophosphate (R00317, EC 3.6.1.7). Catalysed by acylphosphatase: Ndas_0214.
- Acetate <=> Acetyl adenylate. ATP + Acetate <=> Diphosphate + Acetyl adenylate (R00316, EC 6.2.1.1). Catalysed by acetyl-CoA synthetase: Ndas_0429, Ndas_1245, Ndas_2198, Ndas_5331.
- Acetyl adenylate <=> Acetyl-CoA. Acetyl adenylate + CoA <=> AMP + Acetyl-CoA (R00236, EC 6.2.1.1). Catalysed by acetyl-CoA synthetase: Ndas_0429, Ndas_1245, Ndas_2198, Ndas_5331.
- Acetyl-CoA => Acetoacetyl-CoA. 2 Acetyl-CoA <=> CoA + Acetoacetyl-CoA (R00238, EC 2.3.1.9). Catalysed by acetyl-CoA C-acetyltransferase: Ndas_0081, Ndas_0357.
- Acetyl-CoA => (S)-Malate. (S)-Malate + CoA <=> Acetyl-CoA + H2O + Glyoxylate (R00472, EC 2.3.3.9). Catalysed by malate synthase: Ndas_0683.
- (S)-Malate <=> Pyruvate. (S)-Malate + NAD+ <=> Pyruvate + CO2 + NADH + H+ (R00214, EC 1.1.1.38). Catalysed by malate dehydrogenase (oxaloacetate-decarboxylating): Ndas_0366, Ndas_3685.
- Pyruvate => Oxaloacetate. ATP + Pyruvate + HCO3- <=> ADP + Orthophosphate + Oxaloacetate (R00344, EC 6.4.1.1). Catalysed by pyruvate carboxylase: Ndas_1152.
- Pyruvate => Acetate. Pyruvate + Ubiquinone + H2O <=> Acetate + Ubiquinol + CO2 (R03145, EC 1.2.5.1). Catalysed by pyruvate dehydrogenase (quinone): Ndas_0017.
- Acetyl-CoA => Malonyl-CoA. ATP + Acetyl-CoA + HCO3- <=> ADP + Orthophosphate + Malonyl-CoA (R00742, EC 6.4.1.2). Catalysed by acetyl-CoA/propionyl-CoA/long-chain acyl-CoA carboxylase, biotin carboxylase, biotin carboxyl carrier protein: Ndas_3943.
- Acetyl-CoA => alpha-Isopropylmalate. alpha-Isopropylmalate + CoA <=> Acetyl-CoA + 3-Methyl-2-oxobutanoic acid + H2O (R01213, EC 2.3.3.13). Catalysed by 2-isopropylmalate synthase: Ndas_0177, Ndas_0726.
- Phosphoenolpyruvate => Pyruvate. Nucleoside triphosphate + Pyruvate <=> NDP + Phosphoenolpyruvate (R02320, EC 2.7.1.40). Catalysed by pyruvate kinase: Ndas_3162.
- Oxaloacetate <=> Phosphoenolpyruvate. GTP + Oxaloacetate <=> GDP + Phosphoenolpyruvate + CO2 (R00431, EC 4.1.1.32). Catalysed by phosphoenolpyruvate carboxykinase (GTP): Ndas_4143.
- Oxaloacetate <=> Phosphoenolpyruvate. ITP + Oxaloacetate <=> IDP + Phosphoenolpyruvate + CO2 (R00726, EC 4.1.1.32). Catalysed by phosphoenolpyruvate carboxykinase (GTP): Ndas_4143.
- (S)-Malate <=> Fumarate. (S)-Malate <=> Fumarate + H2O (R01082, EC 4.2.1.2). Catalysed by fumarate hydratase, class II: Ndas_0107.
- (S)-Lactate => Acetate. (S)-Lactate + Oxygen <=> Acetate + CO2 + H2O (R00319, EC 1.13.12.4). Catalysed by lactate 2-monooxygenase: Ndas_3352.
- Ethanol <=> Acetaldehyde. Ethanol + NADP+ <=> Acetaldehyde + NADPH + H+ (R00746, EC 1.1.1.2). Catalysed by alcohol dehydrogenase (NADP+): Ndas_1689.
- Acetaldehyde <=> Acetate. Acetaldehyde + NAD+ + H2O <=> Acetate + NADH + H+ (R00710, EC 1.2.1.3). Catalysed by aldehyde dehydrogenase (NAD+): Ndas_0263, Ndas_1337, Ndas_1930, Ndas_3248, Ndas_3410.
- Acetaldehyde <=> Acetate. Acetaldehyde + NADP+ + H2O <=> Acetate + NADPH + H+ (R00711, EC 1.2.1.-). Catalysed by aldehyde dehydrogenase: Ndas_4883.
- Ethanol <=> Acetaldehyde. Ethanol + NAD+ <=> Acetaldehyde + NADH + H+ (R00754, EC 1.1.1.1). Catalysed by S-(hydroxymethyl)glutathione dehydrogenase / alcohol dehydrogenase: Ndas_2247; alcohol dehydrogenase, propanol-preferring: Ndas_1255.
- (R)-S-Lactoylglutathione => (R)-Lactate. (R)-S-Lactoylglutathione + H2O <=> Glutathione + (R)-Lactate (R01736, EC 3.1.2.6). Catalysed by hydroxyacylglutathione hydrolase: Ndas_3091.

Compounds on the reference map, across all species
Pyruvate; Acetyl-CoA; Acetate; Oxaloacetate; Succinate; Formate; Thiamin diphosphate; Phosphoenolpyruvate; Malonyl-CoA; Acetaldehyde; Fumarate; (S)-Malate; (S)-Lactate; Acetyl phosphate; (R)-Lactate; Acetoacetyl-CoA; (S)-Lactaldehyde; Ethanol; Methylglyoxal; (R)-Lactaldehyde; (R)-2-Hydroxybutane-1,2,4-tricarboxylate; (R)-2-Ethylmalate; alpha-Isopropylmalate; Acetylenedicarboxylate; (R)-S-Lactoylglutathione; 2-Hydroxyethylenedicarboxylate; 2-(alpha-Hydroxyethyl)thiamine diphosphate; Acetyl adenylate; 2-Propylmalate; Enzyme N6-(lipoyl)lysine; Enzyme N6-(dihydrolipoyl)lysine; [Dihydrolipoyllysine-residue acetyltransferase] S-acetyldihydrolipoyllysine

Modules complete in this genome
- CAM (Crassulacean acid metabolism), dark (M00168)
- Pyruvate oxidation, pyruvate => acetyl-CoA (M00307)

Related pathways
- Glycolysis / Gluconeogenesis; Citrate cycle (TCA cycle); Fatty acid biosynthesis; Alanine, aspartate and glutamate metabolism; Glycine, serine and threonine metabolism; Valine, leucine and isoleucine biosynthesis; Lysine biosynthesis; Glyoxylate and dicarboxylate metabolism; Propanoate metabolism; Butanoate metabolism; Nicotinate and nicotinamide metabolism; Biosynthesis of enediyne antibiotics
